# Phenylalanine metabolism - Proteus penneri
KEGG pathway ppee00360
Organism: Proteus penneri (Prokaryotes > Bacteria > Enterobacteria > Proteus)
The steps and any description are KEGG's general ones. This genome's genes are matched to them by orthology.
Only part of this genome's gene assignments is listed here.
Class: Metabolism > Amino acid metabolism

[Reactions]
- Phenylpyruvate <=> L-Phenylalanine. L-Phenylalanine + 2-Oxoglutarate <=> Phenylpyruvate + L-Glutamate (R00694, EC 2.6.1.1, 2.6.1.57, 2.6.1.9). Catalysed by aspartate aminotransferase: I6G31_03365; histidinol-phosphate aminotransferase: hisC (I6G31_03720), I6G31_17560; aromatic-amino-acid transaminase: I6G31_11405.
- D-Phenylalanine => Phenylpyruvate. D-Phenylalanine + H2O + Quinone <=> Phenylpyruvate + Ammonia + Hydroquinone (R01374, EC 1.4.5.1). Catalysed by D-amino-acid dehydrogenase: I6G31_17340.
- D-Phenylalanine <=> Phenylpyruvate. D-Phenylalanine + 2-Oxoglutarate <=> Phenylpyruvate + D-Glutamate (R01582, EC 2.6.1.21). Catalysed by D-alanine transaminase: I6G31_16290.
- L-Phenylalanine => N-Acetyl-L-phenylalanine. Acetyl-CoA + L-Phenylalanine <=> CoA + N-Acetyl-L-phenylalanine (R00693, EC 2.3.1.53). Catalysed by L-phenylalanine/L-methionine N-acetyltransferase: I6G31_07455.
